A KEGG organism pathway
Organism: Paraconexibacter sp. AEG42_29 (Prokaryotes > Bacteria > Actinomycetota > Paraconexibacter)
Genes are placed on KEGG's reference pathway by orthology. The organism may not use every step.
Only part of this genome's gene assignments is listed here.

Reactions:
  Perillyl aldehyde => Perillic acid. Perillyl aldehyde + H2O + NAD+ <=> Perillic acid + NADH + H+ (R06366, EC 1.2.1.3). Catalysed by aldehyde dehydrogenase (NAD+): ald_2 (DSM112329_00932).

The pathway described above: Limonene and pinene degradation - Paraconexibacter sp. AEG42_29
KEGG pathway parq00903
Class: Metabolism > Metabolism of terpenoids and polyketides
